A KEGG organism pathway
Organism: Microcaecilia unicolor (Eukaryotes > Animals > Amphibians > Gymnophiona)
Derived from the reference map by orthology, which does not show that the pathway is active here.

[Interactions and regulation (reference wiring, genes placed by orthology)]
TRH activates TRHR/115469944 [TRHR]/115476713 [TRHR].
TRHR/115469944 [TRHR]/115476713 [TRHR] activates GNA15 group (GNA15, GNB1, GNB3, GNB5, GNG2, GNG3, GNG5, GNG7, GNG8, GNG10, GNG12, GNG13, 115463315 [GNAQ], 115479534 [GNA11], 115463316 [GNA14], 115459126 [GNB2], 115460097 [GNG11]).
GNA15 group activates PLCB1 group (PLCB1, PLCB4, PLCB2, PLCB3, 115459092 [PLCB]).
NPPA activates NPR1 and NPR3.
NPR1 activates 3',5'-Cyclic GMP.
3',5'-Cyclic GMP activates PRKG1/PRKG2/115465137 [PRKG2].
NPR3 activates GNAI3 group (GNAI3, GNAO1, GNB1, GNB3, GNB5, GNG2, GNG3, GNG5, GNG7, GNG8, GNG10, GNG12, GNG13, 115478743 [GNAI], 115459126 [GNB2], 115460097 [GNG11]).
GNAI3 group inhibits ADCY1 group (ADCY1, ADCY2, ADCY3, ADCY4, ADCY6, ADCY7, ADCY8, ADCY9, 115474547 [ADCY5], 115474650 [ADCY5]).
ADCY1 group activates 3',5'-Cyclic AMP.
3',5'-Cyclic AMP activates PRKACB/115466106 [PKA].
Urodilatin activates NPR3 and NPR1.
SST activates SSTR1 group (SSTR1, SSTR3, SSTR4, 115480581 [SSTR1], 115472395 [SSTR2], 115472407 [SSTR2], 115476129 [SSTR5], 115476750 [SSTR5]).
SSTR1 group activates GNAI3 group.
GNRH1/115462568 [GNRH] activates 115457676 [GNRHR]/115462297 [GNRHR]/115462775 [GNRHR].
115457676 [GNRHR]/115462297 [GNRHR]/115462775 [GNRHR] activates GNA15 group and GNAS group (GNAS, GNB1, GNB3, GNB5, GNG2, GNG3, GNG5, GNG7, GNG8, GNG10, GNG12, GNG13, 115459126 [GNB2], 115460097 [GNG11]).
GNAS group activates ADCY1 group.
CRH/UCN/UCN3 activates CRHR2/115481735 [CRHR1]/115481905 [CRHR1].
CRHR2/115481735 [CRHR1]/115481905 [CRHR1] activates GNA15 group, GNAI3 group and GNAS group.
GHRHR activates GNAS group.
115456992 [NPPC] activates NPR2/115461921 [NPR2]/115472439 [NPR2] and NPR3.
NPR2/115461921 [NPR2]/115472439 [NPR2] activates 3',5'-Cyclic GMP.
L-Noradrenaline/L-Adrenaline activates ADRA1B group (ADRA1B, 115469327 [ADRA1A], 115471147 [ADRA1A], 115461293 [ADRA1D]), ADRA2A group (ADRA2A, ADRA2B, ADRA2C, 115476142 [ADRA2A]) and ADRB1/ADRB2/ADRB3.
ADRB1/ADRB2/ADRB3 activates GNAS group and GNAI3 group.
ADRA2A group activates GNAI3 group.
ADRA1B group activates GNA15 group.
PRLH activates PRLHR group (PRLHR, 115458964 [PRLHR], 115468111 [PRLHR], 115480792 [PRLHR]).
PRLHR group activates GNA15 group and GNAI3 group.
115465213 [HCRTR2]/115465214 [HCRTR2] activates GNA15 group and GNAS group.
AGT activates AGTR1 and AGTR2.
AGTR2 activates GNAI3 group.
GNAI3 group activates NOS1.
AGTR1 activates GNA15 group.
Dopamine activates DRD1/DRD5/115471161 [DRD5], DRD2/DRD3/DRD4 and the complex of DRD1 + DRD2.
DRD2/DRD3/DRD4 activates GNAI3 group.
DRD1/DRD5/115471161 [DRD5] activates GNAS group.
DRD1 activates GNA15 group.
DRD1 binds DRD2.
PMCH activates MCHR1 group (MCHR1, MCHR2, 115469706 [MCHR1], 115473504 [MCHR1], 115475932 [MCHR1], 115476951 [MCHR1]).
MCHR1 group activates GNA15 group and GNAI3 group.
115462567 [OXT] activates OXTR.
OXTR activates GNA15 group.
115462565 [AVP] activates AVPR1A/AVPR1B and AVPR2/115478306 [AVPR2].
AVPR2/115478306 [AVPR2] activates GNA15 group.
AVPR1A/AVPR1B activates GNAS group.
IGF1/IGF2/115465029 [IGF2] activates IGF1R.
IGF1R activates IRS1/IRS2/115458282 [IRS1].
IRS1/IRS2/115458282 [IRS1] activates PIK3CA group (PIK3CA, PIK3CB, PIK3CD, PIK3R1, PIK3R3, PIK3R2, 115458021 [PIK3CA_B_D]).
INS activates INSR.
INSR activates IRS1/IRS2/115458282 [IRS1].
GCG/115465062 [GCG] activates GCGR/115476253 [GCGR].
GCGR/115476253 [GCGR] activates GNAS group and GNA15 group.
PDYN activates OPRD1 group (OPRD1, OPRK1, OPRM1, OPRL1).
OPRD1 group activates GNA15 group and GNAI3 group.
TSHB/CGA activates TSHR.
TSHR activates GNAS group and GNA15 group.
115481408 [GH] activates GHR.
GHR activates JAK2.
JAK2 activates 115481497 [STAT5B].
beta-Endorphin activates OPRD1 group.
IAPP activates CALCR group (CALCR, RAMP1, RAMP2, RAMP3).
CALCR group activates GNAS group.
EPO activates EPOR.
EPOR activates JAK2.
GHRL activates GHSR/115458281 [GHSR]/115474988 [GHSR].
GHSR/115458281 [GHSR]/115474988 [GHSR] activates GNAS group and GNA15 group.
FSHB/CGA activates FSHR.
FSHR activates GNAS group.
3',5'-Cyclic AMP activates RAPGEF3/RAPGEF4.
CGA activates LHCGR.
LHCGR activates GNAS group and GNA15 group.
alpha-Melanotropin/beta-Melanotropin/gamma-Melanotropin activates MC2R group (MC2R, MC3R, MC4R, MC5R, 115460254 [MC4R]).
MC2R group activates GNAS group, GNAI3 group and GNA15 group.
Corticotropin activates MC2R group.
115456734 [GUCA2] activates GUCY2C.
GUCY2C activates 3',5'-Cyclic GMP.
CCK activates CCKAR/CCKBR/115459616 [CCKAR].
CCKAR/CCKBR/115459616 [CCKAR] activates GNA15 group and GNA12 group (GNA12, GNA13, GNB1, GNB3, GNB5, GNG2, GNG3, GNG5, GNG7, GNG8, GNG10, GNG12, GNG13, 115459126 [GNB2], 115460097 [GNG11]).
GNA12 group activates RHOA/RHOC/115463466 [RHOA].
GIP activates GIPR.
GIPR activates GNAS group.
PRL/115466595 [PRL] activates PRLR/115459120 [PRLR].
PRLR/115459120 [PRLR] activates JAK2.
JAK2 activates STAT3/115481497 [STAT5B].
Triiodothyronine activates THRA/115473286 [THRB].
VIP activates VIPR1/VIPR2/115481407 [VIPR1].
VIPR1/VIPR2/115481407 [VIPR1] activates GNAS group, GNAI3 group and GNA15 group.
Glucagon-like peptide 1 activates GLP1R/115467384 [GLP1R].
GLP1R/115467384 [GLP1R] activates GNAS group and GNA15 group.
CALCA activates CALCR.
CALCR activates GNAS group, GNAI3 group and GNA15 group.
Triiodothyronine activates ITGAV/ITGB3.
ITGAV/ITGB3 activates PLCB1 group and SRC.
Thyroxine activates ITGAV/ITGB3.
Calcitonin gene-related peptide 1/Calcitonin gene-related peptide 2 activates CALCR.
MLN activates 115467905 [MLNR]/115467906 [MLNR].
AMH activates AMHR2.
AMHR2 activates SMAD5/SMAD9/115459031 [SMAD1].
AMHR2 binds ACVRL1 group (ACVRL1, ACVR1, BMPR1A, BMPR1B).
SMAD5/SMAD9/115459031 [SMAD1] activates SMAD4/115462885 [SMAD4].
Estradiol-17beta activates ESR1/ESR2 and GPER1.
GPER1 activates GNAS group.
ESR1/ESR2 activates SRC.
SRC activates PIK3CA group.
PTHLH activates PTH1R/115481402 [PTH1R].
PTH1R/115481402 [PTH1R] activates GNA15 group and GNAS group.
115479215 [ADIPOQ] activates ADIPOR2/ADIPOR1/115462004 [ADIPOR].
ADIPOR2/ADIPOR1/115462004 [ADIPOR] activates APPL1.
APPL1 activates STK11.
115478604 [THPO] activates MPL.
MPL activates JAK2.
LEPR activates JAK2.

[Genes]
115458021: phosphatidylinositol 4,5-bisphosphate 3-kinase catalytic subunit alpha isoform-like isoform X1 [K00922; EC 2.7.1.153]
PIK3CA (115478448): LOW QUALITY PROTEIN: phosphatidylinositol 4,5-bisphosphate 3-kinase catalytic subunit alpha isoform [K00922; EC 2.7.1.153]
PIK3CB (115479338): phosphatidylinositol 4,5-bisphosphate 3-kinase catalytic subunit beta isoform isoform X1 [K00922; EC 2.7.1.153]
PIK3CD (115482588): phosphatidylinositol 4,5-bisphosphate 3-kinase catalytic subunit delta isoform [K00922; EC 2.7.1.153]
DIO1 (115471911): type I iodothyronine deiodinase [K01562; EC 1.21.99.4]
PIK3R1 (115463034): phosphoinositide-3-kinase regulatory subunit alpha/beta/delta [K02649]
PIK3R3 (115471738): phosphoinositide-3-kinase regulatory subunit alpha/beta/delta [K02649]
PIK3R2 (115480521): phosphoinositide-3-kinase regulatory subunit alpha/beta/delta [K02649]
115469327: alpha-1A adrenergic receptor-like [K04135]
115471147: alpha-1A adrenergic receptor-like [K04135]
ADRA1B (115476849): LOW QUALITY PROTEIN: alpha-1B adrenergic receptor [K04136]
115461293: alpha-1D adrenergic receptor-like [K04137]
ADRA2A (115469955): alpha-2A adrenergic receptor [K04138]
115476142: alpha-2Da adrenergic receptor-like [K04138]
ADRA2B (115468072): alpha-2B adrenergic receptor [K04139]
ADRA2C (115462586): alpha-2C adrenergic receptor [K04140]
ADRB1 (115469915): beta-1 adrenergic receptor [K04141]
ADRB2 (115475340): beta-2 adrenergic receptor isoform X1 [K04142]
ADRB3 (115468108): beta-3 adrenergic receptor [K04143]
DRD1 (115476358): D(1A) dopamine receptor [K04144]
DRD2 (115482040): D(2) dopamine receptor isoform X1 [K04145]
DRD3 (115471328): D(3) dopamine receptor [K04146]
DRD4 (115478783): D(4) dopamine receptor isoform X1 [K04147]
AGTR1 (115479209): type-1 angiotensin II receptor [K04166]
AGTR2 (115474622): type-2 angiotensin II receptor isoform X1 [K04167]
115459616: cholecystokinin receptor-like [K04194]
CCKAR (115462614): cholecystokinin receptor type A [K04194]
CCKBR (115468197): gastrin/cholecystokinin type B receptor [K04194]
MC2R (115460320): adrenocorticotropic hormone receptor [K04200]
MC3R (115476886): melanocortin receptor 3 [K04201]
MC4R (115460148): melanocortin receptor 4 [K04202]
115460254: melanocortin receptor 4-like [K04202]
MC5R (115460319): melanocortin receptor 5 [K04203]
OPRD1 (115480404): delta-type opioid receptor [K04213]
OPRK1 (115460361): kappa-type opioid receptor isoform X1 [K04214]
OPRM1 (115465098): mu-type opioid receptor [K04215]
OPRL1 (115476291): nociceptin receptor isoform X1 [K04216]
SSTR1 (115477502): somatostatin receptor type 1 [K04217]
115480581: somatostatin receptor type 1-like [K04217]
115472395: LOW QUALITY PROTEIN: somatostatin receptor type 2-like [K04218]
115472407: somatostatin receptor type 2-like [K04218]
SSTR3 (115474641): somatostatin receptor type 3 [K04219]
SSTR4 (115464577): LOW QUALITY PROTEIN: somatostatin receptor type 4 [K04220]
115476129: somatostatin receptor type 5-like [K04221]
115476750: somatostatin receptor type 5-like [K04221]
AVPR1A (115478838): vasopressin V1a receptor [K04226]
AVPR1B (115482055): vasopressin V1b receptor [K04227]
AVPR2 (115463512): vasopressin V2 receptor isoform X1 [K04228]
115478306: mesotocin receptor-like [K04228]
OXTR (115472162): oxytocin receptor [K04229]
115465213: orexin receptor type 2-like [K04239]
115465214: orexin receptor type 2-like [K04239]
GPER1 (115476146): G-protein coupled estrogen receptor 1 [K04246]
FSHR (115465396): follicle-stimulating hormone receptor-like isoform X1 [K04247]
LHCGR (115465395): lutropin-choriogonadotropic hormone receptor [K04248]
TSHR (115477954): thyrotropin receptor [K04249]
115457676: gonadotropin-releasing hormone II receptor-like [K04280]
115462297: gonadotropin-releasing hormone II receptor-like [K04280]
115462775: gonadotropin-releasing hormone II receptor-like [K04280]
TRHR (115460430): thyrotropin-releasing hormone receptor [K04282]
115469944: thyrotropin-releasing hormone receptor-like [K04282]
115476713: thyrotropin-releasing hormone receptor-like [K04282]
115458281: growth hormone secretagogue receptor type 1-like [K04284]
115474988: growth hormone secretagogue receptor type 1-like [K04284]
GHSR (115478992): growth hormone secretagogue receptor type 1 [K04284]
115458964: LOW QUALITY PROTEIN: prolactin-releasing peptide receptor-like [K04314]
115468111: prolactin-releasing peptide receptor-like [K04314]
PRLHR (115471087): prolactin-releasing peptide receptor [K04314]
115480792: prolactin-releasing peptide receptor-like [K04314]
MCHR1 (115460140): melanin-concentrating hormone receptor 1 [K04320]
115469706: melanin-concentrating hormone receptor 1-like [K04320]
115473504: melanin-concentrating hormone receptor 1-like [K04320]
115475932: melanin-concentrating hormone receptor 1-like [K04320]
115476951: melanin-concentrating hormone receptor 1-like [K04320]
115466106: cAMP-dependent protein kinase catalytic subunit alpha-like [K04345; EC 2.7.11.11]
PRKACB (115471878): cAMP-dependent protein kinase catalytic subunit beta isoform X1 [K04345; EC 2.7.11.11]
GNA12 (115476043): guanine nucleotide-binding protein subunit alpha-12 [K04346]
GNG12 (115472598): guanine nucleotide-binding protein G(I)/G(S)/G(O) subunit gamma-12 [K04347]
RAPGEF4 (115474722): Rap guanine nucleotide exchange factor 4 [K04351]
JAK2 (115463367): tyrosine-protein kinase JAK2 [K04447; EC 2.7.10.2]
115462885: mothers against decapentaplegic homolog 4 [K04501]
SMAD4 (115462887): mothers against decapentaplegic homolog 4 [K04501]
115463466: Ras homolog gene family, member A [K04513]
RHOA (115471681): Ras homolog gene family, member A [K04513]
RHOC (115481361): Ras homolog gene family, member A [K04513]
INS (115468009): insulin [K04526]
INSR (115480111): insulin receptor [K04527; EC 2.7.10.1]
GNAO1 (115470493): guanine nucleotide-binding protein G(o) subunit alpha [K04534]
GNB1 (115456907): guanine nucleotide-binding protein G(I)/G(S)/G(T) subunit beta-1 [K04536]
115459126: guanine nucleotide-binding protein G(I)/G(S)/G(T) subunit beta-2 [K04537]
GNB5 (115459503): guanine nucleotide-binding protein subunit beta-5 [K04539]
GNG3 (115480374): guanine nucleotide-binding protein G(I)/G(S)/G(O) subunit gamma-3 [K04540]
GNG5 (115471883): guanine nucleotide-binding protein G(I)/G(S)/G(O) subunit gamma-5 [K04542]
GNG7 (115480783): guanine nucleotide-binding protein G(I)/G(S)/G(O) subunit gamma-7 [K04543]
GNG8 (115480303): guanine nucleotide-binding protein G(I)/G(S)/G(O) subunit gamma-8 [K04544]
GNG10 (115463346): guanine nucleotide-binding protein G(I)/G(S)/G(O) subunit gamma-10 [K04545]
115460097: guanine nucleotide-binding protein G(I)/G(S)/G(O) subunit gamma-11 [K04546]
GNG13 (115476759): guanine nucleotide-binding protein G(I)/G(S)/G(O) subunit gamma-13 [K04547]
CALCR (115468658): calcitonin receptor isoform X1 [K04576]
115481735: corticotropin-releasing factor receptor 1 [K04578]
115481905: LOW QUALITY PROTEIN: corticotropin-releasing factor receptor 1-like [K04578]
CRHR2 (115466529): corticotropin-releasing factor receptor 2 isoform X1 [K04579]
GIPR (115480852): gastric inhibitory polypeptide receptor [K04580]
GLP1R (115467383): LOW QUALITY PROTEIN: glucagon-like peptide 1 receptor [K04581]
115467384: LOW QUALITY PROTEIN: glucagon-like peptide 1 receptor [K04581]
GCGR (115471538): glucagon receptor [K04583]
115476253: glucagon receptor-like [K04583]
GHRHR (115466725): growth hormone-releasing hormone receptor [K04584]
PTH1R (115466136): parathyroid hormone/parathyroid hormone-related peptide receptor [K04585]
115481402: LOW QUALITY PROTEIN: parathyroid hormone/parathyroid hormone-related peptide receptor-like [K04585]
VIPR1 (115466467): vasoactive intestinal polypeptide receptor 1 [K04589]
115481407: vasoactive intestinal polypeptide receptor 1-like [K04589]
VIPR2 (115467086): vasoactive intestinal polypeptide receptor 2 [K04590]
115478743: guanine nucleotide-binding protein G(i) subunit alpha-1 [K04630]
GNAI3 (115482244): guanine nucleotide-binding protein G(i) subunit alpha [K04630]
GNAS (115475413): guanine nucleotide-binding protein G(s) subunit alpha [K04632]
115463315: guanine nucleotide-binding protein G(q) subunit alpha [K04634]
115479534: guanine nucleotide-binding protein subunit alpha-11 [K04635]
115463316: guanine nucleotide-binding protein subunit alpha-14 [K04636]
GNA15 (115479535): guanine nucleotide-binding protein subunit alpha-15 [K04637]
GNA13 (115473477): guanine nucleotide-binding protein subunit alpha-13 [K04639]
AMH (115480845): anti-mullerian hormone [K04665]
AMHR2 (115464644): LOW QUALITY PROTEIN: anti-Muellerian hormone type-2 receptor [K04672; EC 2.7.11.30]
BMPR1A (115470315): bone morphogenetic protein receptor type-1A [K04673; EC 2.7.11.30]
ACVRL1 (115465958): serine/threonine-protein kinase receptor R3 isoform X1 [K04675; EC 2.7.11.30]
ACVR1 (115473922): activin receptor type-1 [K04675; EC 2.7.11.30]
115459031: mothers against decapentaplegic homolog 1 [K04676]
STAT3 (115482291): signal transducer and activator of transcription 3 [K04692]
MCHR2 (115465254): melanin-concentrating hormone receptor 2 isoform X1 [K05054]
LEPR (115473096): leptin receptor [K05062]
EPOR (115466016): erythropoietin receptor [K05079]
GHR (115462965): growth hormone receptor [K05080]
115459120: prolactin receptor [K05081]
PRLR (115462932): prolactin receptor [K05081]
MPL (115471741): thrombopoietin receptor [K05082]
IGF1R (115459902): insulin-like growth factor 1 receptor [K05087; EC 2.7.10.1]
CCK (115460150): cholecystokinin [K05226]
POMC (115465148): proopiomelanocortin [K05228]
PMCH (115477990): pro-melanin-concentrating hormone [K05229]
SST (115478869): somatostatin [K05237]
115462565: arginine vasopressin [K05242]
115462567: oxytocin-neurophysin 1 [K05243]
FSHB (115467938): follitropin subunit beta [K05250]
TSHB (115481338): thyrotropin subunit beta [K05251]
115462568: gonadotropin-releasing hormone [K05252]
GNRH1 (115468094): gonadotropin-releasing hormone [K05252]
TRH (115472653): thyrotropin-releasing hormone [K05253]
GHRL (115471645): ghrelin [K05254]
CRH (115460378): corticotropin-releasing hormone [K05256]
UCN3 (115478571): urocortin 2/3 [K05257]
GIP (115481378): gastric inhibitory polypeptide [K05258]
115465062: glucagon [K05259]
GCG (115474430): glucagon [K05259]
VIP (115465103): vasoactive intestinal peptide [K05264]
MLN (115482111): motilin [K05265]
115467905: LOW QUALITY PROTEIN: motilin receptor-like [K05266]
115467906: motilin receptor-like [K05266]
PRLH (115460149): prolactin-releasing peptide [K05269]
EPO (115457716): erythropoietin [K05437]
115481408: growth hormone [K05438]
PRL (115460303): prolactin [K05439]
115466595: prolactin [K05439]
IGF1 (115477599): insulin-like growth factor 1 [K05459]
THRA (115481465): thyroid hormone receptor alpha [K05547]
SRC (115477002): proto-oncogene tyrosine-protein kinase Src [K05704; EC 2.7.10.2]
DRD5 (115462160): D(1B) dopamine receptor [K05840]
115471161: D(1C) dopamine receptor-like [K05840]
115459092: 1-phosphatidylinositol 4,5-bisphosphate phosphodiesterase beta-4-like [K05858; EC 3.1.4.11]
PLCB1 (115465668): 1-phosphatidylinositol 4,5-bisphosphate phosphodiesterase beta-1 isoform X1 [K05858; EC 3.1.4.11]
PLCB4 (115465671): 1-phosphatidylinositol 4,5-bisphosphate phosphodiesterase beta-4 [K05858; EC 3.1.4.11]
PLCB2 (115478003): 1-phosphatidylinositol 4,5-bisphosphate phosphodiesterase beta-2 [K05858; EC 3.1.4.11]
PLCB3 (115479646): LOW QUALITY PROTEIN: 1-phosphatidylinositol 4,5-bisphosphate phosphodiesterase beta-3 [K05858; EC 3.1.4.11]
ITGAV (115474688): integrin alpha V [K06487]
ITGB3 (115481646): integrin beta 3 [K06493]
115478604: thrombopoietin [K06854]
IRS2 (115469177): insulin receptor substrate 2 [K07187]
115479215: adiponectin [K07296]
115462004: adiponectin receptor [K07297]
ADIPOR2 (115477299): adiponectin receptor [K07297]
ADIPOR1 (115481682): adiponectin receptor [K07297]
STK11 (115480094): LOW QUALITY PROTEIN: serine/threonine-protein kinase STK11 [K07298; EC 2.7.11.1]
PRKG1 (115470145): cGMP-dependent protein kinase 1 isoform X1 [K07376; EC 2.7.11.12]
GNB3 (115456938): guanine nucleotide-binding protein G(I)/G(S)/G(T) subunit beta-3 [K07825]
GNG2 (115477530): guanine nucleotide-binding protein G(I)/G(S)/G(O) subunit gamma-2 [K07826]
RAPGEF3 (115466785): Rap guanine nucleotide exchange factor 3 [K08014]
IAPP (115477068): islet amyloid polypeptide [K08039]
ADCY1 (115472502): adenylate cyclase type 1 [K08041; EC 4.6.1.1]
ADCY2 (115471653): adenylate cyclase type 2 [K08042; EC 4.6.1.1]
ADCY3 (115467032): adenylate cyclase type 3 [K08043; EC 4.6.1.1]
ADCY4 (115458109): adenylate cyclase type 4 [K08044; EC 4.6.1.1]
115474547: adenylate cyclase type 5-like [K08045; EC 4.6.1.1]
115474650: adenylate cyclase type 5-like [K08045; EC 4.6.1.1]
ADCY6 (115465941): adenylate cyclase type 6 [K08046; EC 4.6.1.1]
ADCY7 (115470804): adenylate cyclase type 7 isoform X1 [K08047; EC 4.6.1.1]
ADCY8 (115480506): adenylate cyclase type 8 [K08048; EC 4.6.1.1]
ADCY9 (115476156): adenylate cyclase type 9 isoform X1 [K08049; EC 4.6.1.1]
SLC16A10 (115467340): MFS transporter, MCT family, solute carrier family 16 (monocarboxylic acid transporters), member 10 [K08187]
SLC16A2 (115474365): MFS transporter, MCT family, solute carrier family 16 (monocarboxylic acid transporters), member 2 [K08231]
115473286: thyroid hormone receptor beta [K08362]
RAMP1 (115474219): LOW QUALITY PROTEIN: receptor activity-modifying protein 1 [K08447]
RAMP2 (115481525): receptor activity-modifying protein 2 isoform X1 [K08448]
RAMP3 (115470756): receptor activity-modifying protein 3 [K08449]
CGA (115465242): glycoprotein hormones alpha chain [K08522]
ESR1 (115466899): estrogen receptor alpha [K08550]
ESR2 (115477725): estrogen receptor beta [K08551]
APPL1 (115471718): DCC-interacting protein 13 alpha [K08733]
AGT (115465738): angiotensinogen [K09821]
115481497: signal transducer and activator of transcription 5B [K11224]
GUCY2C (115475763): heat-stable enterotoxin receptor [K12320; EC 4.6.1.2]
NPR1 (115457891): atrial natriuretic peptide receptor 1 [K12323; EC 4.6.1.2]
115461921: atrial natriuretic peptide receptor 1-like [K12324; EC 4.6.1.2]
NPR2 (115462792): atrial natriuretic peptide receptor 2 isoform X1 [K12324; EC 4.6.1.2]
115472439: retinal guanylyl cyclase 2-like [K12324; EC 4.6.1.2]
NPR3 (115462919): atrial natriuretic peptide clearance receptor [K12325]
CALCA (115467994): calcitonin [K12332]
NPPA (115456540): natriuretic peptide A [K12334]
115456992: C-type natriuretic peptide-like [K12336]
NOS1 (115480833): nitric oxide synthase, brain [K13240; EC 1.14.13.39]
BMPR1B (115461116): bone morphogenetic protein receptor type-1B isoform X1 [K13578; EC 2.7.11.30]
115482250: gastrin [K13768]
115465029: insulin-like growth factor 2 [K13769]
IGF2 (115468993): insulin-like growth factor 2 [K13769]
HEPHL1 (115468459): hephaestin-like protein 1 isoform X1 [K14735; EC 1.16.3.1]
HEPH (115474672): LOW QUALITY PROTEIN: hephaestin [K14735; EC 1.16.3.1]
PDYN (115475695): proenkephalin B (prodynorphin) [K15840]
115458282: insulin receptor substrate 1 [K16172]
IRS1 (115479023): insulin receptor substrate 1 [K16172]
SMAD5 (115475419): mothers against decapentaplegic homolog 5 [K16790]
SMAD9 (115468584): mothers against decapentaplegic homolog 9 [K16791]
DIO2 (115477612): type II iodothyronine deiodinase isoform X1 [K17904; EC 1.21.99.4]
115465137: cGMP-dependent protein kinase 1-like [K19477; EC 2.7.11.12]
PRKG2 (115471206): cGMP-dependent protein kinase 2 [K19477; EC 2.7.11.12]
PTHLH (115477559): parathyroid hormone-related hormone [K22608]
UCN (115464767): urocortin [K23142]
115456734: guanylate cyclase activator 2 [K25556]

The pathway described above: Hormone signaling - Microcaecilia unicolor
KEGG pathway muo04081
Class: Environmental Information Processing > Signaling molecules and interaction
